Lipoprotein biosynthesis (diacylglyceryl transfer) in Terasakiispira papahanaumokuakeensis

Class: Protein modification. Proteins placed by automatic annotation (unreviewed entries).

Member: phosphatidylglycerol--prolipoprotein diacylglyceryl transferase (EC 2.5.1.145). Genes: lgt (BFW38_01470, A0A1E2V6D1)
  L-cysteinyl-[prolipoprotein] + a 1,2-diacyl-sn-glycero-3-phospho-(1'-sn-glycerol) = an S-1,2-diacyl-sn-glyceryl-L-cysteinyl-[prolipoprotein] + sn-glycerol 1-phosphate + H(+) [RHEA:56712]
